Organism: Panacagrimonas perspica. Proteins placed by automatic annotation (unreviewed entries).

Sub-pathway: L-leucine from 3-methyl-2-oxobutanoate
Step 1 of 4: 2-isopropylmalate synthase (EC 2.3.3.13). Genes: leuA (DFR24_1801, A0A4V3F6F0)
  3-methyl-2-oxobutanoate + acetyl-CoA + H2O = (2S)-2-isopropylmalate + CoA + H(+) [RHEA:21524]
Step 2 of 4: 3-isopropylmalate dehydratase (EC 4.2.1.33). Genes: leuD (DFR24_1905, A0A4R7PEH1), leuC (DFR24_1908, A0A4R7PGH9)
  (2R,3S)-3-isopropylmalate = (2S)-2-isopropylmalate [RHEA:32287]
Step 3 of 4: 3-isopropylmalate dehydrogenase (EC 1.1.1.85). Genes: leuB (DFR24_1904, A0A4S3KAQ5)
  (2R,3S)-3-isopropylmalate + NAD(+) = 4-methyl-2-oxopentanoate + CO2 + NADH [RHEA:32271]
Step 4 of 4: branched-chain-amino-acid transaminase (EC 2.6.1.42). Genes: ilvE (DFR24_4611, A0A4R7NTD0)
  L-valine + 2-oxoglutarate = 3-methyl-2-oxobutanoate + L-glutamate [RHEA:24813]
  L-isoleucine + 2-oxoglutarate = (S)-3-methyl-2-oxopentanoate + L-glutamate [RHEA:24801]
  L-leucine + 2-oxoglutarate = 4-methyl-2-oxopentanoate + L-glutamate [RHEA:18321]

Pathway: L-leucine biosynthesis (amino-acid biosynthesis) in Panacagrimonas perspica.
